Urate degradation in Granulibacter bethesdensis CGDNIH1

Class: Purine metabolism. Proteins placed by automatic annotation (unreviewed entries).

Sub-pathway: (S)-allantoin from urate
Step 3 of 3: 2-oxo-4-hydroxy-4-carboxy-5-ureidoimidazoline decarboxylase (EC 4.1.1.97). Genes: GbCGDNIH1_1242 (Q0BSR2)
  5-hydroxy-2-oxo-4-ureido-2,5-dihydro-1H-imidazole-5-carboxylate + H(+) = (S)-allantoin + CO2 [RHEA:26301]
